Organism: Cryptobacterium curtum DSM 15641, genome GCF_000023845.1 (Actinomycetota); 11 of 21 orthologous groups of one pathway present.

- TufA, Translation elongation factor EF-Tu, a GTPase (COG0050): CCUR_RS04795 (WP_012803351.1, 400 aa)
- Pth, Peptidyl-tRNA hydrolase (COG0193; EC 3.1.1.29): CCUR_RS01975 (WP_012802809.1, 185 aa)
- PrfA, Protein chain release factor RF1 (COG0216): CCUR_RS04405 (WP_012803278.1, 357 aa)
- Efp, Translation elongation factor P (EF-P)/translation initiation factor 5A (eIF-5A) (COG0231): CCUR_RS02570 (WP_012802927.1, 186 aa)
- Tsf, Translation elongation factor EF-Ts (COG0264): CCUR_RS06095 (WP_015778774.1, 288 aa)
- InfC, Translation initiation factor IF-3 (COG0290): CCUR_RS02835 (WP_174249818.1, 196 aa)
- InfA, Translation initiation factor IF-1 (COG0361): CCUR_RS00685 (WP_012802561.1, 72 aa)
- FusA, Translation elongation factor EF-G, a GTPase (COG0480): CCUR_RS02330 (WP_012802879.1, 681 aa), CCUR_RS04960 (WP_012803380.1, 700 aa)
- InfB, Translation initiation factor IF-2, a GTPase (COG0532): CCUR_RS03985 (WP_012803196.1, 929 aa)
- PrfB, Protein chain release factor PrfB (COG1186): CCUR_RS02710 (WP_012802954.1, 364 aa)
- SelB, Selenocysteine-specific translation elongation factor SelB (COG3276): CCUR_RS05665 (WP_083771585.1, 680 aa)
Not found in this genome: SUI1 (COG0023), SUI2 (COG1093), GCD2 (COG1184), eRF1 (COG1503), GCD7 (COG1601), TIF6 (COG1976), EFB1 (COG2092), PrfC (COG4108), TEF1 (COG5256), GCD11 (COG5257)

Pathway or system: Translation factors.
